Organism: Velocimicrobium porci. Proteins placed by automatic annotation (unreviewed entries).

Other members. Genes: efp (FYJ58_06665, A0A6L5XY72)

Pathway: polypeptide chain elongation (protein biosynthesis) in Velocimicrobium porci.
